Pathway: Cushing syndrome - Bos indicus (zebu cattle)
KEGG pathway biu04934
Organism: Bos indicus (zebu cattle) (Eukaryotes > Animals > Mammals > Artiodactyla)
Derived from the reference map by orthology, which does not show that the pathway is active here.
Class: Human Diseases > Endocrine and metabolic disease

Interactions and regulation (reference wiring, genes placed by orthology)
* Key: -> activation, -| inhibition, => induced expression, =| repressed expression, --- binding, -+- dissociation, ..> indirect effect, -/- lost interaction, ... state change.
* CRH/109568302 [CRH] -> CRHR1/CRHR2
* CRHR1/CRHR2 -> 109567291 [GNAS]/109567292 [GNAS]
* 109567291 [GNAS]/109567292 [GNAS] -> ADCY1 group (ADCY1, ADCY2, ADCY3, ADCY4, ADCY5, ADCY6, ADCY7, ADCY8, ADCY9)
* ADCY1 group -> 3',5'-Cyclic AMP
* 3',5'-Cyclic AMP -> PRKACB/PRKACA
* PRKACB/PRKACA -> CACNA1C/CACNA1D/CACNA1F
* PRKACB/PRKACA -> RAP1A/RAP1B; CREB1 group (CREB1, ATF2, ATF4, CREB3L4, CREB3L2, CREB3L3, CREB3, CREB3L1, CREB5, ATF6B) (phosphorylation)
* RAP1A/RAP1B -> BRAF
* BRAF -> MAP2K1/MAP2K2 (phosphorylation)
* MAP2K1/MAP2K2 -> MAPK1/MAPK3 (phosphorylation)
* MAPK1/MAPK3 -> NR4A1 (phosphorylation)
* NR4A1 => POMC
* CREB1 group => POMC
* the complex of MEN1/109554124 [MEN1] + ASH2L group (ASH2L, RBBP5, WDR5B, KMT2A, KMT2D) => CDKN2C; CDKN2B; 109562627 [CDKN2A]; CDKN1B
* 109562627 [CDKN2A] -| the complex of CCND1 + CDK4/CDK6
* the complex of CCND1 + CDK4/CDK6 phosphorylates RB1
* RB1 -/- E2F1/E2F2/E2F3
* CDKN2B -| the complex of CCND1 + CDK4/CDK6
* CDKN2C -| the complex of CCND1 + CDK4/CDK6
* CDKN1B -| the complex of CDK2 + CCNE2/CCNE1
* the complex of CDK2 + CCNE2/CCNE1 phosphorylates RB1
* RASD1 -/- GNAI3/GNAI1/GNAI2
* GNAI3/GNAI1/GNAI2 -| ADCY1 group
* Calcium cation -> CAMK2G group (CAMK2G, CAMK2B, CAMK2D, CAMK2A)
* CAMK2G group -> RAP1A/RAP1B
* 2,3,7,8-Tetrachlorodibenzodioxin --- the complex of AHR/109563394 [AHR] + AIP/AIPL1
* the complex of AHR/109563394 [AHR] + ARNT => CDKN1B
* CDKN1A -| the complex of CDK2 + CCNE2/CCNE1
* USP8 -> EGFR
* EGFR -> MAPK1/MAPK3 (indirect effect)
* POMC -> the complex of MRAP + MC2R
* AGT -> AGTR1
* AGTR1 -> GNAQ/GNA11
* GNAQ/GNA11 -> PLCB3 group (PLCB3, PLCB2, PLCB1, PLCB4)
* PLCB3 group -> D-myo-Inositol 1,4,5-trisphosphate
* D-myo-Inositol 1,4,5-trisphosphate -> ITPR1/ITPR2/ITPR3
* MC2R -> 109567291 [GNAS]/109567292 [GNAS]
* PRKACB/PRKACA -| KCNK2
* PRKACB/PRKACA -> NR5A1; NR4A1; SP1; PBX1; CREB1 group
* NR5A1 => 109568177 [CYP11B1]/109568372 [CYP11B1]/109568377 [CYP11B1]; CYP17A1/109553214 [CYP17A]; STAR; NCEH1
* CREB1 group => STAR; 109568177 [CYP11B1]/109568372 [CYP11B1]/109568377 [CYP11B1]; CYP17A1/109553214 [CYP17A]; NCEH1
* PBX1 => 109568177 [CYP11B1]/109568372 [CYP11B1]/109568377 [CYP11B1]; CYP17A1/109553214 [CYP17A]; STAR; NCEH1
* SP1 => 109568177 [CYP11B1]/109568372 [CYP11B1]/109568377 [CYP11B1]; CYP17A1/109553214 [CYP17A]; STAR; NCEH1
* NR4A1 => 109568177 [CYP11B1]/109568372 [CYP11B1]/109568377 [CYP11B1]; CYP17A1/109553214 [CYP17A]; STAR; NCEH1
* Calcium cation -| KCNK2
* the complex of APC2/APC + AXIN1 + CTNNB1 -> TCF7 group (TCF7, TCF7L1, TCF7L2, LEF1)
* WNT2B group (WNT2B, WNT2, WNT3A, WNT3, WNT4, WNT5B, WNT5A, WNT6, WNT7B, WNT7A, WNT8A, WNT8B, WNT9A, WNT10B, WNT10A, WNT11, WNT1) -> FZD1 group (FZD1, FZD7, FZD2, FZD3, FZD4, FZD8, FZD5, FZD6, FZD10, FZD9, 109575114 [FZD3])
* FZD1 group -> DVL3/DVL1/DVL2

Genes
* 109555859: 3 beta-hydroxysteroid dehydrogenase/Delta 5-->4-isomerase [K00070; EC 1.1.1.145, 5.3.3.1]
* WNT2B (109555924): protein Wnt-2b [K00182]
* WNT2 (109557407): protein Wnt-2 [K00182]
* WNT3A (109561352): protein Wnt-3a [K00312]
* WNT3 (109573450): proto-oncogene Wnt-3 [K00312]
* WNT4 (109576138): protein Wnt-4 [K00408]
* WNT5B (109559776): protein Wnt-5b [K00444]
* WNT5A (109576252): protein Wnt-5a [K00444]
* WNT6 (109570782): protein Wnt-6 [K00445]
* 109568177: LOW QUALITY PROTEIN: cytochrome P450 11B1, mitochondrial-like [K00497; EC 1.14.15.4]
* 109568372: cytochrome P450 11B1, mitochondrial [K00497; EC 1.14.15.4]
* 109568377: LOW QUALITY PROTEIN: cytochrome P450 11B1, mitochondrial-like [K00497; EC 1.14.15.4]
* CYP11A1 (109575664): cholesterol side-chain cleavage enzyme, mitochondrial [K00498; EC 1.14.15.6]
* 109553214: steroid 17-alpha-hydroxylase/17,20 lyase-like [K00512; EC 1.14.14.19, 1.14.14.32]
* CYP17A1 (109579081): steroid 17-alpha-hydroxylase/17,20 lyase [K00512; EC 1.14.14.19, 1.14.14.32]
* CYP21A2 (109576856): steroid 21-hydroxylase [K00513; EC 1.14.14.16]
* WNT7B (109558644): protein Wnt-7b [K00572]
* WNT7A (109576501): protein Wnt-7a [K00572]
* WNT8A (109561268): protein Wnt-8a [K00714]
* WNT8B (109578990): protein Wnt-8b [K00714]
* WNT9A (109560806): protein Wnt-9a [K01064]
* WNT10B (109559150): protein Wnt-10b [K01357]
* WNT10A (109570791): protein Wnt-10a [K01357]
* WNT11 (109569843): protein Wnt-11 [K01384]
* FH (109570574): fumarate hydratase, mitochondrial [K01679; EC 4.2.1.2]
* APC2 (109561990): adenomatous polyposis coli protein 2 [K02085]
* APC (109564604): adenomatous polyposis coli protein isoform X1 [K02085]
* CDK4 (109559308): cyclin-dependent kinase 4 [K02089; EC 2.7.11.22]
* CDK6 (109558203): cyclin-dependent kinase 6 isoform X1 [K02091; EC 2.7.11.22]
* CTNNB1 (109576112): catenin beta-1 [K02105]
* AXIN1 (109578518): axin-1 isoform X1 [K02157]
* CDK2 (109559386): cyclin-dependent kinase 2 isoform X1 [K02206; EC 2.7.11.22]
* FZD2 (109574394): frizzled-2 [K02235]
* FZD3 (109562801): frizzled-3 [K02329]
* 109575114: frizzled 3 [K02329]
* DVL3 (109562775): segment polarity protein dishevelled homolog DVL-3 [K02353]
* DVL1 (109570328): segment polarity protein dishevelled homolog DVL-1 isoform X1 [K02353]
* DVL2 (109573933): LOW QUALITY PROTEIN: segment polarity protein dishevelled homolog DVL-2 [K02353]
* FZD4 (109554353): frizzled-4 [K02354]
* FZD8 (109567602): LOW QUALITY PROTEIN: frizzled-8 [K02375]
* FZD5 (109570198): frizzled-5 [K02375]
* FZD6 (109568539): frizzled-6 [K02376]
* FZD1 (109558182): frizzled-1 [K02432]
* FZD7 (109569613): frizzled-7 [K02432]
* TCF7 (109562015): transcription factor 7 isoform X1 [K02620]
* FZD10 (109571551): frizzled-10 [K02842]
* FZD9 (109578168): frizzled-9 [K02842]
* WNT1 (109558697): proto-oncogene Wnt-1 [K03209]
* AGTR1 (109559421): type-1 angiotensin II receptor [K04166]
* MC2R (109577760): adrenocorticotropic hormone receptor [K04200]
* PRKACB (109556827): LOW QUALITY PROTEIN: cAMP-dependent protein kinase catalytic subunit beta [K04345; EC 2.7.11.11]
* PRKACA (109561498): cAMP-dependent protein kinase catalytic subunit alpha [K04345; EC 2.7.11.11]
* RAP1A (109555931): ras-related protein Rap-1A [K04353]
* EGFR (109576048): epidermal growth factor receptor [K04361; EC 2.7.10.1]
* BRAF (109557698): serine/threonine-protein kinase B-raf isoform X1 [K04365; EC 2.7.11.1]
* MAP2K1 (109564697): dual specificity mitogen-activated protein kinase kinase 1 isoform X1 [K04368; EC 2.7.12.2]
* MAP2K2 (109561751): dual specificity mitogen-activated protein kinase kinase 2 [K04369; EC 2.7.12.2]
* MAPK1 (109570973): mitogen-activated protein kinase 1 [K04371; EC 2.7.11.24]
* MAPK3 (109578667): mitogen-activated protein kinase 3 [K04371; EC 2.7.11.24]
* ATF4 (109559832): cyclic AMP-dependent transcription factor ATF-4 [K04374]
* ATF2 (109566270): LOW QUALITY PROTEIN: cyclic AMP-dependent transcription factor ATF-2 [K04450]
* NR4A1 (109559075): nuclear receptor subfamily 4 group A member 1 isoform X1 [K04465]
* TCF7L1 (109565564): transcription factor 7-like 1 [K04490]
* TCF7L2 (109553057): transcription factor 7-like 2 isoform X1 [K04491]
* LEF1 (109560266): lymphoid enhancer-binding factor 1 isoform X1 [K04492]
* CCND1 (109554439): G1/S-specific cyclin-D1 [K04503]
* CAMK2G (109553698): calcium/calmodulin-dependent protein kinase type II subunit gamma isoform X1 [K04515; EC 2.7.11.17]
* CAMK2B (109557541): calcium/calmodulin-dependent protein kinase type II subunit beta isoform X1 [K04515; EC 2.7.11.17]
* CAMK2D (109560236): calcium/calmodulin-dependent protein kinase type II subunit delta isoform X1 [K04515; EC 2.7.11.17]
* CAMK2A (109562200): calcium/calmodulin-dependent protein kinase type II subunit alpha [K04515; EC 2.7.11.17]
* CRHR1 (109573320): LOW QUALITY PROTEIN: corticotropin-releasing factor receptor 1 [K04578]
* CRHR2 (109557474): corticotropin-releasing factor receptor 2 [K04579]
* GNAI3 (109555970): guanine nucleotide-binding protein G(k) subunit alpha [K04630]
* GNAI1 (109557337): guanine nucleotide-binding protein G(i) subunit alpha-1 [K04630]
* GNAI2 (109576257): guanine nucleotide-binding protein G(i) subunit alpha-2 [K04630]
* 109567291: guanine nucleotide-binding protein G(s) subunit alpha isoforms XLas-like [K04632]
* 109567292: neuroendocrine secretory protein 55 [K04632]
* GNAQ (109562978): guanine nucleotide-binding protein G(q) subunit alpha [K04634]
* GNA11 (109561778): guanine nucleotide-binding protein subunit alpha-11 [K04635]
* SP1 (109559035): transcription factor Sp1 isoform X1 [K04684]
* CDKN2B (109562837): cyclin-dependent kinase 4 inhibitor B [K04685]
* CACNA1C (109558615): LOW QUALITY PROTEIN: voltage-dependent L-type calcium channel subunit alpha-1C [K04850]
* CACNA1D (109576190): voltage-dependent L-type calcium channel subunit alpha-1D isoform X1 [K04851]
* CACNA1F (109554975): voltage-dependent L-type calcium channel subunit alpha-1F isoform X1 [K04853]
* CACNA1G (109574240): voltage-dependent T-type calcium channel subunit alpha-1G isoform X1 [K04854]
* CACNA1H (109578051): voltage-dependent T-type calcium channel subunit alpha-1H [K04855]
* CACNA1I (109558631): voltage-dependent T-type calcium channel subunit alpha-1I [K04856]
* KCNA4 (109570048): potassium voltage-gated channel subfamily A member 4 [K04877]
* KCNK2 (109570750): potassium channel subfamily K member 2 isoform X1 [K04913]
* KCNK3 (109565592): potassium channel subfamily K member 3 [K04914]
* ITPR1 (109576135): LOW QUALITY PROTEIN: inositol 1,4,5-trisphosphate receptor type 1 [K04958]
* ITPR2 (109558547): inositol 1,4,5-trisphosphate receptor type 2 [K04959]
* ITPR3 (109576552): inositol 1,4,5-trisphosphate receptor type 3 [K04960]
* POMC (109566326): pro-opiomelanocortin [K05228]
* 109568302: corticoliberin [K05256]
* CRH (109568305): corticoliberin [K05256]
* PLCB3 (109554384): 1-phosphatidylinositol 4,5-bisphosphate phosphodiesterase beta-3 [K05858; EC 3.1.4.11]
* PLCB2 (109564927): LOW QUALITY PROTEIN: 1-phosphatidylinositol 4,5-bisphosphate phosphodiesterase beta-2 [K05858; EC 3.1.4.11]
* PLCB1 (109567852): 1-phosphatidylinositol 4,5-bisphosphate phosphodiesterase beta-1 isoform X1 [K05858; EC 3.1.4.11]
* PLCB4 (109567854): 1-phosphatidylinositol 4,5-bisphosphate phosphodiesterase beta-4 isoform X1 [K05858; EC 3.1.4.11]
* CREB1 (109570093): cyclic AMP-responsive element-binding protein 1 isoform X1 [K05870]
* RB1 (109566987): retinoblastoma-associated protein [K06618]
* E2F3 (109577245): transcription factor E2F3 [K06620]
* 109562627: cyclin-dependent kinase inhibitor 2A [K06621]
* CDKN2C (109556313): cyclin-dependent kinase inhibitor 2C [K06622]
* CDKN1B (109559641): cyclin-dependent kinase inhibitor 1B [K06624]
* CDKN1A (109577247): cyclin-dependent kinase inhibitor 1 isoform X1 [K06625]
* CCNE2 (109568476): G1/S-specific cyclin-E2 [K06626]
* CCNE1 (109572914): G1/S-specific cyclin-E1 isoform X1 [K06626]
* RAP1B (109559248): ras-related protein Rap-1b [K07836]
* RASD1 (109574361): dexamethasone-induced Ras-related protein 1 [K07843]
* ADCY1 (109557525): adenylate cyclase type 1 [K08041; EC 4.6.1.1]
* ADCY2 (109574822): adenylate cyclase type 2 [K08042; EC 4.6.1.1]
* ADCY3 (109566330): adenylate cyclase type 3 [K08043; EC 4.6.1.1]
* ADCY4 (109564199): adenylate cyclase type 4 [K08044; EC 4.6.1.1]
* ADCY5 (109555842): adenylate cyclase type 5 [K08045; EC 4.6.1.1]
* ADCY6 (109559159): adenylate cyclase type 6 isoform X1 [K08046; EC 4.6.1.1]
* ADCY7 (109572478): adenylate cyclase type 7 isoform X1 [K08047; EC 4.6.1.1]
* ADCY8 (109568647): adenylate cyclase type 8 isoform X1 [K08048; EC 4.6.1.1]
* ADCY9 (109578364): adenylate cyclase type 9 isoform X1 [K08049; EC 4.6.1.1]
* NR5A1 (109566455): steroidogenic factor 1 isoform X1 [K08560]
* CREB5 (109557489): cyclic AMP-responsive element-binding protein 5 isoform X1 [K09047]
* CREB3L4 (109554418): cyclic AMP-responsive element-binding protein 3-like protein 4 isoform X1 [K09048]
* CREB3L2 (109557676): LOW QUALITY PROTEIN: cyclic AMP-responsive element-binding protein 3-like protein 2 [K09048]
* CREB3L3 (109561750): cyclic AMP-responsive element-binding protein 3-like protein 3 isoform X1 [K09048]
* CREB3 (109563018): cyclic AMP-responsive element-binding protein 3 isoform X1 [K09048]
* CREB3L1 (109569868): cyclic AMP-responsive element-binding protein 3-like protein 1 [K09048]
* ATF6B (109576848): cyclic AMP-dependent transcription factor ATF-6 beta isoform X1 [K09049]
* AHR (109557282): aryl hydrocarbon receptor [K09093]
* 109563394: aryl hydrocarbon receptor-like [K09093]
* ARNT (109555321): aryl hydrocarbon receptor nuclear translocator isoform X1 [K09097]
* KMT2A (109569413): histone-lysine N-methyltransferase 2A isoform X1 [K09186; EC 2.1.1.354]
* KMT2D (109559148): histone-lysine N-methyltransferase 2D [K09187; EC 2.1.1.354]
* PBX1 (109577841): pre-B-cell leukemia transcription factor 1 isoform X1 [K09355]
* E2F2 (109576116): transcription factor E2F2 [K09389]
* AGT (109553744): angiotensinogen [K09821]
* USP8 (109565132): ubiquitin carboxyl-terminal hydrolase 8 [K11839; EC 3.4.19.12]
* LDLR (109561609): low-density lipoprotein receptor isoform X1 [K12473]
* PDE11A (109566107): dual 3',5'-cyclic-AMP and -GMP phosphodiesterase 11A isoform X1 [K13298; EC 3.1.4.17, 3.1.4.35]
* SCARB1 (109571356): scavenger receptor class B member 1 isoform X1 [K13885]
* NCEH1 (109558001): neutral cholesterol ester hydrolase 1 isoform X1 [K14349; EC 3.1.1.-]
* RBBP5 (109570485): COMPASS component SWD1 [K14961]
* WDR5B (109555088): COMPASS component SWD3 [K14963]
* ASH2L (109553477): Set1/Ash2 histone methyltransferase complex subunit ASH2 [K14964]
* MEN1 (109554071): menin [K14970]
* 109554124: menin [K14970]
* ORAI1 (109571127): calcium release-activated calcium channel protein 1 isoform X1 [K16056]
* STAR (109553478): steroidogenic acute regulatory protein, mitochondrial isoform X1 [K16931]
* E2F1 (109567683): transcription factor E2F1 [K17454]
* AIP (109554141): AH receptor-interacting protein [K17767]
* AIPL1 (109574573): AH receptor-interacting protein [K17767]
* PDE8B (109564655): high affinity cAMP-specific and IBMX-insensitive 3',5'-cyclic phosphodiesterase 8B isoform X1 [K18437; EC 3.1.4.53]
* PDE8A (109575441): high affinity cAMP-specific and IBMX-insensitive 3',5'-cyclic phosphodiesterase 8A [K18437; EC 3.1.4.53]
* MRAP (109555936): melanocortin-2 receptor accessory protein [K22398]
* ARMC5 (109578152): armadillo repeat-containing protein 5 [K22499]
